MapMan bin: Protein modification > targeting peptide maturation > plastid > carboxy-terminal processing peptidase (CtpA)
Species: Physcomitrium patens
Database: MapMan bin assignment (MapMan store resource 542)
Identifier: 18.11.3.3
Parent bin: Protein modification > targeting peptide maturation > plastid

Genes assigned to this bin (4):
- pp3c12_26230v3.1
- pp3c16_16750v3.1
- pp3c5_6160v3.1
- pp3c9_5260v3.1
